Organism: Streptococcus pasteurianus ATCC 43144. Proteins placed by automatic annotation (unreviewed entries).

Other members. Genes: dxs (SGPB_1212, F5X777)

Pathway: 1-deoxy-D-xylulose 5-phosphate biosynthesis (metabolic intermediate biosynthesis) in Streptococcus pasteurianus ATCC 43144.
